EMBL GEMs Microbacterium indicum DSM 19969: Murein Recycling
Organism: Microbacterium indicum DSM 19969
5 reactions and 6 genes.
The model file names no subsystems; reactions are grouped by the subsystem or pathway that their identifiers have in BiGG, VMH, KEGG or MetaCyc, so a group may be only a fragment of its pathway.

1. Murein lytic transglycosylase (murein4p3p) (periplasm) (MLTGY2pp)
   Two linked disacharide tetrapeptide and tripeptide murein units (uncrosslinked, middle of chain) => N-Acetyl-D-glucosamine(anhydrous)N-Acetylmuramyl-tripeptide + N-Acetyl-D-glucosamine(anhydrous)N-Acetylmuramyl-tetrapeptide  (periplasm)

2. N-Acetyl-D-glucosamine(anhydrous)N-Acetylmuramyl-tripeptide amidase (periplasm) (AGM3PApp)
   N-Acetyl-D-glucosamine(anhydrous)N-Acetylmuramyl-tripeptide + H2O => L-alanine-D-glutamate-meso-2,6-diaminoheptanedioate + N-Acetyl-D-glucosamine(anhydrous)N-Acetylmuramic acid  (periplasm)

3. Tripeptide (LalaDgluMdap) transport via ABC system (periplasm) (3PEPTabcpp)
   ATP [cytosol] + H2O [cytosol] + L-alanine-D-glutamate-meso-2,6-diaminoheptanedioate [periplasm] => L-alanine-D-glutamate-meso-2,6-diaminoheptanedioate [cytosol] + ADP [cytosol] + H+ [cytosol] + Phosphate [cytosol]
   Genes: (WP_029149855.1 and WP_029150348.1 and WP_029150350.1 and WP_029150931.1 and WP_036320115.1) or (WP_029149855.1 and WP_029150348.1 and WP_029150916.1 and WP_029150931.1 and WP_036320115.1)

4. UDP-N-acetylmuramate:L-alanyl-gamma-D-glutamyl-meso-diaminopimelate ligase (UM3PL)
   L-alanine-D-glutamate-meso-2,6-diaminoheptanedioate + ATP + UDP-N-acetylmuramate => ADP + H+ + Phosphate + UDP-N-acetylmuramoyl-L-alanyl-D-gamma-glutamyl-meso-2,6-diaminopimelate  (cytosol)

5. N-Acetyl-D-glucosamine(anhydrous)N-Acetylmuramyl-tetrapeptide amidase (periplasm) (AGM4PApp)
   N-Acetyl-D-glucosamine(anhydrous)N-Acetylmuramyl-tetrapeptide + H2O => L-alanine-D-glutamate-meso-2,6-diaminoheptanedioate-D-alanine + N-Acetyl-D-glucosamine(anhydrous)N-Acetylmuramic acid  (periplasm)

Genes: WP_029149855.1, WP_029150348.1, WP_029150350.1, WP_029150931.1, WP_036320115.1, WP_029150916.1